# Protein translocation > nucleus > nucleocytoplasmic transport > nuclear pore complex (NPC) > nuclear basket > nucleoporin (NUP50)

Organism: Trifolium pratense
Source: MapMan bin assignment (PLAZA 5.0)

Genes assigned to this bin (1):
- TPR.G24152

Identifier: 23.5.1.1.5.1
Parent bin: Protein translocation > nucleus > nucleocytoplasmic transport > nuclear pore complex (NPC) > nuclear basket
